GMP biosynthesis in Sphingopyxis witflariensis

Class: Purine metabolism. Proteins placed by automatic annotation (unreviewed entries).

Sub-pathway: GMP from XMP (L-Gln route)
Step 1 of 1: GMP synthase (glutamine-hydrolyzing) (EC 6.3.5.2). Genes: guaA (CDQ91_11875, A0A246JTF8)
  XMP + L-glutamine + ATP + H2O = GMP + L-glutamate + AMP + diphosphate + 2 H(+) [RHEA:11680]
